One subsystem of AGORA2 Sneathia amnii SN35, a genome-scale metabolic model of Sneathia amnii SN35, version 2.01: 14 reactions and 11 genes.

- Acetaldehyde + CoA + NAD+ ⇌ Acetyl-CoA + H+ + NADH in the cytosol. acetaldehyde dehydrogenase (acetylating) (EC 1.2.1.10), encoded by adhE.
- Acetyl-CoA + CO2 + Reduced ferredoxin ⇌ CoA + Oxidized ferredoxin + H+ + Pyruvate in the cytosol. Pyruvate-flavodoxin oxidoreductase (EC 1.2.7.-) (EC 1.2.7.1), encoded by nifJ.
- D-lactate + NAD+ ⇌ H+ + NADH + Pyruvate in the cytosol. D-Lactate Dehydrogenase (EC 1.1.1.28), encoded by VC03_RS05965.
- CoA + Pyruvate → Acetyl-CoA + Formate in the cytosol. pyruvate formate lyase (EC 2.3.1.54), encoded by pflB or pflA.
- Acetyl-CoA + phosphate ⇌ Acetyl phosphate + CoA in the cytosol. phosphotransacetylase (EC 2.3.1.8), encoded by pta.
- Acetate + ATP ⇌ Acetyl phosphate + ADP in the cytosol. acetate kinase (EC 2.7.2.1), encoded by VC03_RS05150 or VC03_RS05390.
- D-Glyceraldehyde + H+ + NADH ⇌ Glycerol + NAD+ in the cytosol. alcohol dehydrogenase (glycerol) (EC 1.1.1.1), encoded by adhE.
- H2O + (R)-S-lactoylglutathionate(1-) → Reduced glutathione + H+ + D-lactate in the cytosol. Hydroxyacylglutathione Hydrolase (EC 3.1.2.6), encoded by VC03_RS05265.
- 2 Ferricytochrome c + D-lactate → 2 Ferrocytochrome C + 2 H+ + Pyruvate in the cytosol. D-Lactate dehydrogenase irreversible (EC 1.1.2.4, 1.1.2.5), encoded by VC03_RS05965.
- D-lactate + Ubiquinone-8 → Pyruvate + Ubiquinol-8 in the cytosol. D-lactate dehydrogenase (EC 1.1.2.4), encoded by VC03_RS05965.
- 2 Ferricytochrome c + L-lactate → 2 Ferrocytochrome C + 2 H+ + Pyruvate in the cytosol. L-Lactate dehydrogenase, irreversible, encoded by VC03_RS02410.
- L-lactate + Ubiquinone-8 → Pyruvate + Ubiquinol-8 in the cytosol. L-Lactate dehydrogenase (ubiquinone) (EC 1.1.2.3), encoded by VC03_RS02410.
- L-lactate + Menaquinone 8 → Menaquinol 8 + Pyruvate in the cytosol. L-Lactate dehydrogenase (menaquinone) (EC 1.1.2.3), encoded by VC03_RS02410.
- H+ + Oxaloacetate + phosphate ⇌ CO2 + H2O + Phosphoenolpyruvate in the cytosol. phosphoenolpyruvate carboxylase, reversible (EC 4.1.1.31), encoded by ppc.

Subsystem: Pyruvate metabolism